MapMan bin: Protein modification > lipidation > glycophosphatidylinositol (GPI) anchor addition > GPI pre-assembly > mannosyltransferase-II (PIG-V)
Species: Eragrostis curvula
Database: MapMan bin assignment (PLAZA 5.0)
Identifier: 18.3.4.1.4
Parent bin: Protein modification > lipidation > glycophosphatidylinositol (GPI) anchor addition > GPI pre-assembly

Genes assigned to this bin (1):
- EJB05_40501
